A KEGG organism pathway
Organism: Rickettsia rickettsii Iowa (Prokaryotes > Bacteria > Alphaproteobacteria > Rickettsia)
Genes are placed on KEGG's reference pathway by orthology. The organism may not use every step.

[Reactions]
* L-Tyrosine => L-Tyrosyl-tRNA(Tyr). ATP + L-Tyrosine + tRNA(Tyr) <=> AMP + Diphosphate + L-Tyrosyl-tRNA(Tyr) (R02918, EC 6.1.1.1). Catalysed by tyrosyl-tRNA synthetase: RrIowa_0975.
* L-Alanine => L-Alanyl-tRNA. ATP + L-Alanine + tRNA(Ala) <=> AMP + Diphosphate + L-Alanyl-tRNA (R03038, EC 6.1.1.7). Catalysed by alanyl-tRNA synthetase: RrIowa_1552.
* L-Arginine => L-Arginyl-tRNA(Arg). ATP + L-Arginine + tRNA(Arg) <=> AMP + Diphosphate + L-Arginyl-tRNA(Arg) (R03646, EC 6.1.1.19). Catalysed by arginyl-tRNA synthetase: RrIowa_0123.
* L-Asparaginyl-tRNA(Asn) => L-Aspartyl-tRNA(Asn). L-Asparaginyl-tRNA(Asn) + L-Glutamate + Orthophosphate + ADP <=> L-Aspartyl-tRNA(Asn) + L-Glutamine + ATP + H2O (R04212, EC 6.3.5.6). Catalysed by aspartyl-tRNA(Asn)/glutamyl-tRNA(Gln) amidotransferase subunit A: RrIowa_0237; aspartyl-tRNA(Asn)/glutamyl-tRNA(Gln) amidotransferase subunit B: RrIowa_0236; aspartyl-tRNA(Asn)/glutamyl-tRNA(Gln) amidotransferase subunit C: RrIowa_0238.
* L-Cysteine => L-Cysteinyl-tRNA(Cys). ATP + L-Cysteine + tRNA(Cys) <=> AMP + Diphosphate + L-Cysteinyl-tRNA(Cys) (R03650, EC 6.1.1.16). Catalysed by cysteinyl-tRNA synthetase: RrIowa_0144.
* Glutaminyl-tRNA => L-Glutamyl-tRNA(Gln). Glutaminyl-tRNA + L-Glutamate + Orthophosphate + ADP <=> L-Glutamyl-tRNA(Gln) + L-Glutamine + ATP + H2O (R03905, EC 6.3.5.7). Catalysed by aspartyl-tRNA(Asn)/glutamyl-tRNA(Gln) amidotransferase subunit A: RrIowa_0237; aspartyl-tRNA(Asn)/glutamyl-tRNA(Gln) amidotransferase subunit B: RrIowa_0236; aspartyl-tRNA(Asn)/glutamyl-tRNA(Gln) amidotransferase subunit C: RrIowa_0238.
* Glycine => Glycyl-tRNA(Gly). ATP + Glycine + tRNA(Gly) <=> AMP + Diphosphate + Glycyl-tRNA(Gly) (R03654, EC 6.1.1.14). Catalysed by glycyl-tRNA synthetase alpha chain: RrIowa_1542; glycyl-tRNA synthetase beta chain: RrIowa_1541.
* L-Histidine => L-Histidyl-tRNA(His). ATP + L-Histidine + tRNA(His) <=> AMP + Diphosphate + L-Histidyl-tRNA(His) (R03655, EC 6.1.1.21). Catalysed by histidyl-tRNA synthetase: RrIowa_0493.
* L-Isoleucine => L-Isoleucyl-tRNA(Ile). ATP + L-Isoleucine + tRNA(Ile) <=> AMP + Diphosphate + L-Isoleucyl-tRNA(Ile) (R03656, EC 6.1.1.5). Catalysed by isoleucyl-tRNA synthetase: RrIowa_1130.
* L-Leucine => L-Leucyl-tRNA. ATP + L-Leucine + tRNA(Leu) <=> AMP + Diphosphate + L-Leucyl-tRNA (R03657, EC 6.1.1.4). Catalysed by leucyl-tRNA synthetase: RrIowa_0700.
* L-Lysine => L-Lysyl-tRNA. ATP + L-Lysine + tRNA(Lys) <=> AMP + Diphosphate + L-Lysyl-tRNA (R03658, EC 6.1.1.6). Catalysed by lysyl-tRNA synthetase, class I: RrIowa_0600.
* L-Methionine => L-Methionyl-tRNA. ATP + L-Methionine + tRNA(Met) <=> AMP + Diphosphate + L-Methionyl-tRNA (R03659, EC 6.1.1.10). Catalysed by methionyl-tRNA synthetase: RrIowa_1247.
* L-Methionyl-tRNA + 10-Formyltetrahydrofolate <=> Tetrahydrofolate + N-Formylmethionyl-tRNA (R03940, EC 2.1.2.9). Catalysed by methionyl-tRNA formyltransferase: RrIowa_0337.
* L-Phenylalanine => L-Phenylalanyl-tRNA(Phe). ATP + L-Phenylalanine + tRNA(Phe) <=> AMP + Diphosphate + L-Phenylalanyl-tRNA(Phe) (R03660, EC 6.1.1.20). Catalysed by phenylalanyl-tRNA synthetase alpha chain: RrIowa_0693; phenylalanyl-tRNA synthetase beta chain: RrIowa_0694.
* L-Proline => L-Prolyl-tRNA(Pro). ATP + L-Proline + tRNA(Pro) <=> AMP + Diphosphate + L-Prolyl-tRNA(Pro) (R03661, EC 6.1.1.15). Catalysed by prolyl-tRNA synthetase: RrIowa_0631.
* L-Serine => L-Seryl-tRNA(Ser). ATP + L-Serine + tRNA(Ser) <=> AMP + Diphosphate + L-Seryl-tRNA(Ser) (R03662, EC 6.1.1.11). Catalysed by seryl-tRNA synthetase: RrIowa_1425.
* L-Threonine => L-Threonyl-tRNA(Thr). ATP + L-Threonine + tRNA(Thr) <=> AMP + Diphosphate + L-Threonyl-tRNA(Thr) (R03663, EC 6.1.1.3). Catalysed by threonyl-tRNA synthetase: RrIowa_0357.
* L-Tryptophan => L-Tryptophanyl-tRNA(Trp). ATP + L-Tryptophan + tRNA(Trp) <=> AMP + Diphosphate + L-Tryptophanyl-tRNA(Trp) (R03664, EC 6.1.1.2). Catalysed by tryptophanyl-tRNA synthetase: RrIowa_0842.
* L-Valine => L-Valyl-tRNA(Val). ATP + L-Valine + tRNA(Val) <=> AMP + Diphosphate + L-Valyl-tRNA(Val) (R03665, EC 6.1.1.9). Catalysed by valyl-tRNA synthetase: RrIowa_1254.
* L-Aspartate => L-Aspartyl-tRNA(Asp). tRNA(Asp) + L-Aspartate + ATP <=> L-Aspartyl-tRNA(Asp) + Diphosphate + AMP (R05577, EC 6.1.1.12). Catalysed by aspartyl-tRNA synthetase: RrIowa_0229.
* L-Glutamate => L-Glutamyl-tRNA(Glu). tRNA(Glu) + L-Glutamate + ATP <=> L-Glutamyl-tRNA(Glu) + Diphosphate + AMP (R05578, EC 6.1.1.17). Catalysed by glutamyl-tRNA synthetase: RrIowa_1141, RrIowa_0535.
* L-Serine => L-Seryl-tRNA(Sec). ATP + L-Serine + tRNA(Sec) <=> AMP + Diphosphate + L-Seryl-tRNA(Sec) (R08218, EC 6.1.1.11). Catalysed by seryl-tRNA synthetase: RrIowa_1425.

[Other genes on the map]
* RrIowa_0884: tRNA-Ala [K14218]
* RrIowa_1041: tRNA-Ala [K14218]
* RrIowa_1525: tRNA-Arg [K14219]
* RrIowa_0860: tRNA-Arg [K14219]
* RrIowa_0979: tRNA-Arg [K14219]
* RrIowa_0444: tRNA-Asn [K14220]
* RrIowa_0756: tRNA-Asp [K14221]
* RrIowa_0584: tRNA-Trp [K14222]
* RrIowa_0861: tRNA-Gln [K14223]
* RrIowa_0862: tRNA-Gln [K14223]
* RrIowa_0030: tRNA-Glu [K14224]
* RrIowa_1060: tRNA-Gly [K14225]
* RrIowa_1200: tRNA-Gly [K14225]
* RrIowa_1277: tRNA-His [K14226]
* RrIowa_0626: tRNA-Ile [K14227]
* RrIowa_1214: tRNA-Leu [K14228]
* RrIowa_1578: tRNA-Leu [K14228]
* RrIowa_1053: tRNA-Leu [K14228]
* RrIowa_0625: tRNA-Lys [K14229]
* RrIowa_0382: tRNA-Met [K14230]
* RrIowa_0174: tRNA-Met [K14230]
* RrIowa_1404: tRNA-Met [K14230]
* RrIowa_0018: tRNA-Phe [K14231]
* RrIowa_1482: tRNA-Pro [K14232]
* RrIowa_0841: tRNA-Ser [K14233]
* RrIowa_0926: tRNA-Ser [K14233]
* RrIowa_1334: tRNA-Ser [K14233]
* RrIowa_0249: tRNA-Thr [K14234]
* RrIowa_1589: tRNA-Thr [K14234]
* RrIowa_0140: tRNA-Thr [K14234]
* RrIowa_0216: tRNA-Trp [K14235]
* RrIowa_1201: tRNA-Tyr [K14236]
* RrIowa_1170: tRNA-Val [K14237]
* RrIowa_0889: tRNA-Val [K14237]

This pathway is Aminoacyl-tRNA biosynthesis - Rickettsia rickettsii Iowa.
KEGG pathway rrj00970
Class: Genetic Information Processing > Translation
